Isopentenyl diphosphate biosynthesis via mevalonate pathway in Citrus sinensis

Class: Isoprenoid biosynthesis. Proteins placed by automatic annotation (unreviewed entries).

Sub-pathway: isopentenyl diphosphate from (R)-mevalonate
Step 1 of 3: mevalonate kinase (EC 2.7.1.36). Genes: CISIN_1g045151mg (A0A067F048)
  (R)-mevalonate + ATP = (R)-5-phosphomevalonate + ADP + H(+) [RHEA:17065]
